MapMan bin: Protein biosynthesis > mRNA quality control > NMD Nonsense-Mediated Decay > eRF1-eRF3 aberrant mRNA detection complex > GTPase component eRF3
Species: Eragrostis curvula
Database: MapMan bin assignment (PLAZA 5.0)
Identifier: 17.3.2.1.2
Parent bin: Protein biosynthesis > mRNA quality control > NMD Nonsense-Mediated Decay > eRF1-eRF3 aberrant mRNA detection complex

Genes assigned to this bin (2):
- EJB05_21770
- EJB05_40407
